Organism: Beta vulgaris
Source: MapMan bin assignment (PLAZA 5.0)

Genes assigned to this bin (2):
- EL10Ac5g10532
- EL10Ac6g14358

MapMan bin: Protein biosynthesis > ribosome biogenesis > small ribosomal subunit (SSU) > SSU proteome > component RPS29
Identifier: 17.1.3.1.31
Parent bin: Protein biosynthesis > ribosome biogenesis > small ribosomal subunit (SSU) > SSU proteome
